Acetyl-CoA biosynthesis in Metabacillus indicus

Class: Metabolic intermediate biosynthesis. Proteins placed by automatic annotation (unreviewed entries).

Sub-pathway: acetyl-CoA from acetate
Step 1 of 2: acetate kinase (EC 2.7.2.1). Genes: ackA (GS18_0207505, A0A084H0M8)
  acetate + ATP = acetyl phosphate + ADP [RHEA:11352]
